AGORA2 Citrobacter amalonaticus YG8: Nitrogen metabolism
Organism: Citrobacter amalonaticus YG8
5 reactions and 2 genes.

1. carbamate hydro-lyase (CBMTHL), EC 4.2.1.104
   Cyanate + H2O => Carbamate  (cytosol)
   Genes: Citrobacter_amalonaticus_YG8__.RAST.CDS.4776

2. carbamate hydro-lyase (CBMTHL2), EC 4.2.1.104
   Carbamate + 2 H+ <=> CO2 + Ammonium  (cytosol)
   Genes: Citrobacter_amalonaticus_YG8__.RAST.CDS.4776

3. Cyanate C-N-lyase (CYNTCNL)
   Cyanate + H+ + Bicarbonate <=> Carbamate + CO2  (cytosol)
   Genes: Citrobacter_amalonaticus_YG8__.RAST.CDS.4776

4. nitric oxide dioxygenase (NODOx), EC 1.14.12.17
   NADH + 2 Nitric oxide + 2 O2 => H+ + NAD+ + 2 Nitrate  (cytosol)
   Genes: Citrobacter_amalonaticus_YG8__.RAST.CDS.3096

5. nitric oxide dioxygenase (NODOy), EC 1.14.12.17
   NADPH + 2 Nitric oxide + 2 O2 => H+ + NADP+ + 2 Nitrate  (cytosol)
   Genes: Citrobacter_amalonaticus_YG8__.RAST.CDS.3096